Organism: Pseudomonas orientalis. Proteins placed by automatic annotation (unreviewed entries).

Sub-pathway: D-ribose 5-phosphate from beta-D-ribopyranose
Step 1 of 2: D-ribose pyranase (EC 5.4.99.62). Genes: rbsD (SAMN04490197_1675, A0A1H2ETJ1)
  beta-D-ribopyranose = beta-D-ribofuranose [RHEA:25432]
Step 2 of 2: ribokinase (EC 2.7.1.15). Genes: rbsK (SAMN04490197_1676, A0A1H2ET06)
  D-ribose + ATP = D-ribose 5-phosphate + ADP + H(+) [RHEA:13697]

Not placed at a step:
Member: deoxyribokinase (EC 2.7.1.229). Genes: deoK (SAMN04490197_0809, A0A1H2E8C8)
  2-deoxy-D-ribose + ATP = 2-deoxy-D-ribose 5-phosphate + ADP + H(+) [RHEA:30871]

Pathway: D-ribose degradation (carbohydrate metabolism) in Pseudomonas orientalis.
